N(7)-methylguanine-tRNA biosynthesis in Aidingimonas halophila

Class: tRNA modification. Proteins placed by automatic annotation (unreviewed entries).

Member: tRNA (guanine(46)-N(7))-methyltransferase (EC 2.1.1.33). Genes: trmB (SAMN05443545_103352, A0A1H2Y3A7)
  guanosine(46) in tRNA + S-adenosyl-L-methionine = N(7)-methylguanosine(46) in tRNA + S-adenosyl-L-homocysteine [RHEA:42708]
